L-proline biosynthesis in Serratia oryzae

Class: Amino-acid biosynthesis. Proteins placed by automatic annotation (unreviewed entries).

Sub-pathway: L-glutamate 5-semialdehyde from L-glutamate
Step 1 of 2: glutamate 5-kinase (EC 2.7.2.11). Genes: proB (BMI79_20860, A0A1S8CE81)
  L-glutamate + ATP = L-glutamyl 5-phosphate + ADP [RHEA:14877]
Step 2 of 2: glutamate-5-semialdehyde dehydrogenase (EC 1.2.1.41). Genes: proA (BMI79_20865, A0A1S8CET2)
  L-glutamate 5-semialdehyde + phosphate + NADP(+) = L-glutamyl 5-phosphate + NADPH + H(+) [RHEA:19541]

Sub-pathway: L-proline from L-glutamate 5-semialdehyde
Step 1 of 1: pyrroline-5-carboxylate reductase (EC 1.5.1.2). Genes: proC (BMI79_17195, A0A1S8CHX5)
  L-proline + NAD(+) = (S)-1-pyrroline-5-carboxylate + NADH + 2 H(+) [RHEA:14105]
  L-proline + NADP(+) = (S)-1-pyrroline-5-carboxylate + NADPH + 2 H(+) [RHEA:14109]
